NADPH repair (eukaryotes)

Organism: Manihot esculenta
Source: CassavaCyc enzyme list, placed on PMN pathways by enzyme name (computationally predicted pathway/genome database)

Steps:
1. NADPH + H2O => (S)-NADPHX (RXN-20457; spontaneous)
   follows step 2
2. ATP + (S)-NADPHX => NADPH + ADP + phosphate + H+ (EC 4.2.1.93; RXN-13139)
   enzyme: ATP-dependent NADPH-hydrate dehydratase, encoded by Manes.03G183100
   follows step 4
3. NADPH + H2O => (R)-NADPHX (RXN-20456; spontaneous)
4. (R)-NADPHX => (S)-NADPHX (EC 5.1.99.6; RXN-13142)
   enzyme: NADPHX epimerase, encoded by Manes.02G147500, Manes.18G062000

Genes (3): Manes.03G183100, Manes.02G147500, Manes.18G062000

Identifier: PWY-8137
Pathway class: Generation of Precursor Metabolites and Energy
Expected taxonomic range: Eukaryota
References: PMID 21994945

Summary (from the reference record of this pathway):
NADPHX is a hydrated form of NADPH, where the hydroxyl group is attached at position 6 of the nicotinamide moiety. NAD(P)H spontaneously hydrates to both the (6S)- and (6R)- isomers. NADHX and NADPHX are inhibitors of several dehydrogenases [PMID 9851831] and it is thus important to eliminate them. This is achieved in eukaryotes by the combined action of two enzymes: EC 4.2.1.93, converts (S)-NADPHX back to NADPH at the expense of ATP. Since both (S)-NADPHX and (R)-NADPHX are formed, but the dehydratase can only dehydrate the S-form, a second enzyme, EC 5.1.99.6, epimerizes the R form to a 60:40 ratio of S/R forms [PMID 21994945]. In prokaryotes the two activities are catalyzed by a single bifunctional enzyme. The dehydratase activity of the prokaryotic enzyme is ADP-dependent, unlike the ATP-dependent eukaryotic enzyme [PMID 21994945] (see NADPH repair (prokaryotes)).
